Protein homeostasis > proteolysis > serine-type peptidase activities > chloroplast Clp-type protease complex > chaperone component ClpD
Capsicum annuum, MapMan bin assignment (PLAZA 5.0)

Identifier: 19.4.2.9.5
Parent bin: Protein homeostasis > proteolysis > serine-type peptidase activities > chloroplast Clp-type protease complex

Genes assigned to this bin (1):
- CAN.G1008.35
